tRNA modification in Apibacter raozihei HY041

Genome GCF_004014855.1 (Bacteroidota); 35 of 67 orthologous groups present.

- DusA, tRNA-dihydrouridine synthase (COG0042; EC 1.3.1.91): EOV51_RS01640 (WP_128149195.1, 326 aa)
- MiaA, tRNA A37 N6-isopentenylltransferase MiaA (COG0324; EC 2.5.1.75): EOV51_RS08595 (WP_128151857.1, 310 aa)
- MiaB, tRNA A37 methylthiotransferase MiaB (COG0621; EC 2.8.4.3): EOV51_RS05140 (WP_128150555.1, 476 aa), EOV51_RS11020 (WP_128152582.1, 433 aa), EOV51_RS12140 (WP_128152794.1, 448 aa)
- TsaB, tRNA A37 threonylcarbamoyladenosine modification protein TsaB (COG1214): EOV51_RS04590 (WP_128153291.1, 221 aa)
- TsaC, tRNA A37 threonylcarbamoyladenosine synthetase subunit TsaC/SUA5/YrdC (COG0009; EC 2.7.7.87): EOV51_RS03345 (WP_128149850.1, 207 aa), EOV51_RS08745 (WP_128153329.1, 182 aa)
- TsaD, tRNA A37 threonylcarbamoyltransferase TsaD (COG0533; EC 2.3.1.234): EOV51_RS12210 (WP_128152808.1, 338 aa)
- TsaE, tRNA A37 threonylcarbamoyladenosine biosynthesis protein TsaE (COG0802): EOV51_RS00200 (WP_128148645.1, 133 aa)
- TrmB, tRNA G46 N7-methylase TrmB (COG0220; EC 2.1.1.33): EOV51_RS08860 (WP_128151942.1, 224 aa)
- TrmD, tRNA G37 N-methylase TrmD (COG0336; EC 2.1.1.228): EOV51_RS03050 (WP_128149735.1, 225 aa)
- MnmA, tRNA U34 2-thiouridine synthase MnmA/TrmU, contains the PP-loop ATPase domain (COG0482; EC 2.8.1.13): EOV51_RS05180 (WP_128150569.1, 408 aa)
- MnmC, tRNA U34 5-methylaminomethyl-2-thiouridine-forming methyltransferase MnmC (COG4121; EC 2.1.1.61): EOV51_RS07470 (WP_317126955.1, 230 aa)
- MnmE, tRNA U34 5-carboxymethylaminomethyl modifying GTPase MnmE/TrmE (COG0486): EOV51_RS06870 (WP_128151212.1, 456 aa)
- MnmG, tRNA U34 5-carboxymethylaminomethyl modifying enzyme MnmG/GidA (COG0445): EOV51_RS04345 (WP_128150223.1, 622 aa)
- PcnB, tRNA nucleotidyltransferase/poly(A) polymerase (COG0617; EC 2.7.7.72): EOV51_RS08750 (WP_128151902.1, 472 aa)
- QueA, S-adenosylmethionine:tRNA-ribosyltransferase-isomerase (queuine synthetase) (COG0809; EC 2.4.99.17): EOV51_RS05405 (WP_128150654.1, 349 aa)
- QueD, 6-pyruvoyl-tetrahydropterin synthase (COG0720; EC 4.1.2.50): EOV51_RS05570 (WP_128150717.1, 147 aa)
- QueE, 7-carboxy-7-deazaguanine synthase NrdG/QueE (COG0602; EC:4.3.99.3): EOV51_RS03765 (WP_128149996.1, 208 aa), EOV51_RS11580 (WP_128152688.1, 165 aa)
- QueG, Epoxyqueuosine reductase QueG (queuosine biosynthesis) (COG1600; EC 1.17.99.6): EOV51_RS12370 (WP_128152839.1, 308 aa)
- SpoU, tRNA G18 (ribose-2'-O)-methylase SpoU (COG0566; EC 2.1.1.34): EOV51_RS00690 (WP_128148828.1, 181 aa), EOV51_RS04000 (WP_128150089.1, 263 aa), EOV51_RS05950 (WP_128150865.1, 247 aa), EOV51_RS07810 (WP_128151567.1, 248 aa), EOV51_RS12085 (WP_128152783.1, 226 aa)
- TadA, tRNA(Arg) A34 adenosine deaminase TadA (COG0590; EC 3.5.4.33): EOV51_RS03020 (WP_128149725.1, 144 aa)
- RluF, tRNA(Tyr)-35 pseudouridylate synthase RluF (COG1187): EOV51_RS04685 (WP_128150350.1, 301 aa)
- Tgt, Queuine/archaeosine tRNA-ribosyltransferase (COG0343; EC 2.4.2.29): EOV51_RS04605 (WP_128150322.1, 376 aa)
- Thg1, tRNA(His) 5'-end guanylyltransferase (COG4021; EC 2.7.7.79): EOV51_RS14395 (WP_128153223.1, 251 aa)
- TilS, tRNA(Ile)-lysidine synthase TilS/MesJ or tRNA-C32 2-thiocytidine synthase TtcA (COG0037; EC 6.3.4.19;EC 2.8.1.-): EOV51_RS07550 (WP_128151467.1, 434 aa)
- Trl1, tRNA splicing ligase (COG5324): EOV51_RS07975 (WP_128151623.1, 335 aa)
- Trm4, tRNA-C34 or C48 C5-methylase Trm4/Trm9 (COG0144; EC:2.1.1.229;EC 2.1.1.-): EOV51_RS09615 (WP_128152221.1, 401 aa)
- TrmA, tRNA/tmRNA/rRNA uracil-C5-methylase, TrmA/RlmC/RlmD family (COG2265; EC 2.1.1.35;EC 2.1.1.189;EC 2.1.1.190): EOV51_RS03985 (WP_128150083.1, 468 aa)
- CmoM, tRNA-U34 5-carboxymethoxyuridine methylase CmoM (COG2227; EC:2.1.1.-): EOV51_RS04340 (WP_128150221.1, 271 aa), EOV51_RS14095 (WP_128153167.1, 240 aa)
- TapT, tRNA-U47 aminocarboxypropyltransferase TapT (COG1187; EC:2.5.1.25): EOV51_RS04685 (WP_128150350.1, 301 aa)
- TrmN6, tRNA1(Val) A37 N6-methylase TrmN6 (COG4123; EC 2.1.1.223): EOV51_RS06195 (WP_128150962.1, 231 aa)
- TrmO, tRNA (Thr-GGU) A37 N6-methylase (COG1720; EC 2.1.1.-): EOV51_RS10295 (WP_128152444.1, 161 aa)
- TrmR, tRNA 5-hydroxyU34 O-methylase TrmR/YrrM (COG4122; EC 2.1.1.-): EOV51_RS05010 (WP_128150474.1, 210 aa)
- Trm14, tRNA-G6 N2-methylase Trm14 (COG0116; EC 2.1.1.256): EOV51_RS11010 (WP_128152580.1, 388 aa)
- TruA, tRNA-U38,U39,U40 pseudouridine synthase TruA (COG0101; EC 5.4.99.12): EOV51_RS04280 (WP_128150200.1, 251 aa)
- TruB, tRNA-U55 pseudouridine synthase TruB (COG0130; EC 5.4.99.25): EOV51_RS08430 (WP_128151791.1, 234 aa)
Not found in this genome: MiaE (COG4445), TcdA (COG1179), Bud32 (COG3642), Pcc1 (COG2892), Trm11 (COG1041), QueC (COG0603), QueFC (COG0780), CCA1 (COG1746), Cgi121 (COG1617), Gcd14 (COG2519), Pus10 (COG1258), SEN2 (COG1676), SelU (COG2603), Tan1 (COG1818), TiaS (COG1571), TmcA (COG1444), TmcAL (COG1323), Trm5 (COG2520), Trm7 (COG0293), TrmFO (COG1206), TrmJ (COG0565), Dcm (COG0270), CmoB (COG0500), TrmK (COG2384), TrmL (COG0219), TrmY (COG1901), Trm1 (COG1867), Trm10 (COG2419), TruD (COG0585), Tyw1 (COG0731), Tyw3 (COG1590),  (COG2117)
